Organism: Mus musculus (translated from human by orthology)
Evidence: text mining, prediction, high-throughput screens or automatic expansion of pathway diagrams; not curated as such by hand

Text-mined or predicted regulation:
- Src (Proto-oncogene tyrosine-protein kinase Src) acts on [this gene product] [REACH, Sparser; PMID 32803197]
- Gli2 (Transcription activator GLI2) represses transcription of [this gene product] [TFactS, DoRothEA confidence D; PMID 14691458]
- Wt1 induces transcription of [this gene product] [ExTRI; PMID 18231640]
- Transcription factors without a cited paper, each regulates transcription of [this gene product]: Cebpa, Ctcf, Egr1, Fos, Foxp1, Gata2, Hnf4a, Znf263 [PAZAR, DoRothEA confidence D]
- Phosphorylation at Tyr20 by Src [REACH, Sparser; PMID 32803197]

Target: Ifitm3
Identifier: Q9CQW9
Protein name: Interferon-induced transmembrane protein 3